Carbon fixation pathways in prokaryotes - Heyndrickxia coagulans 2-6
KEGG pathway bck00720
Organism: Heyndrickxia coagulans 2-6 (Prokaryotes > Bacteria > Bacilli > Heyndrickxia)
Derived from the reference map by orthology, which does not show that the pathway is active here.
Class: Metabolism > Energy metabolism

Carbon fixation is an important pathway for autotrophs living in various environments. Plants and cyanobacteria fix CO2 as organic compounds using solar energy mainly by the reductive pentose phosphate cycle (also called Calvin cycle, Calvin-Benson cycle, or Calvin-Benson-Bassham cycle). There are, at least, five additional carbon fixation pathways known to exist in autotrophic bacteria and archaea, which differ in reducing compounds, energy source, and oxygen sensitivity of enzymes. (i) The reductive citric acid cycle (Arnon-Buchanan cycle) is found in microaerophiles and anaerobes, such as green sulfur bacteria. In one complete turn of this cycle, four molecules of CO2 are fixed by the enzymes that are sensitive to oxygen, resulting in the production of one molecule of oxaloacetate, which is itself an intermediate of the cycle. (ii) The reductive acetyl-CoA pathway (Wood-Ljungdahl pathway) is found in strictly anaerobic bacteria and archaea (Proteobacteria, Planctomycetes, Spirochaetes, and Euryarchaeota), some of which are methane-forming. A bifunctional enzyme, carbon monoxide dehydrogenase/acetyl-CoA synthase, catalyzes the reactions from CO2 to CO and from CO2 to a methyl group, and then to generate acetyl-CoA. (iii) The 3-hydroxypropionate bicycle is found in some green non-sulphur bacteria of the family Chloroflexaceae. In one complete turn of this bicycle, three molecules of bicarbonate are converted into one molecule of pyruvate. In addition, this bicycle provides the secondary benefit of useful intermediates for biosynthesis: acetyl-CoA, glyoxylate, and succinyl-CoA. (iv) The hydroxypropionate-hydroxybutyrate cycle is found in aerobic Crenarchaeota, Acidianus, Metallosphaera, and Sulfolobales. Some of the intermediates and the carboxylation reactions are the same as in the 3-hydroxypropionate bicycle. One complete turn of this cycle generates two molecules of acetyl-CoA, one of which is reutilized in the the cycle and the other is removed for cell material biosynthesis. (v) The dicarboxylate-hydroxybutyrate cycle was named after its intermediates: succinate (a kind of dicarboxylate) and hydroxybutyrate. This cycle has been found only in Ignicoccus hospitals, a strictly anaerobic hyperthermophilic archaea. Recent genome study suggests that this cycle may exist in Desulfurococcales (to which Ignicoccus belongs) and Thermoproteales (a taxon close to the origin of archaea). The first half of the cycle, from acetyl-CoA to succinate-CoA, corresponds to the reductive citric acid cycle and the latter half of the cycle, from succinate-CoA to two molecules of acetyl-CoA, corresponds to the hydroxypropionate-hydroxybutyrate cycle.

[Phosphate acetyltransferase-acetate kinase pathway, acetyl-CoA => acetate (module M00579, complete in this genome)]
(1) Acetyl-CoA <=> Acetyl phosphate. Acetyl-CoA + Orthophosphate <=> CoA + Acetyl phosphate (R00230, EC 2.3.1.8). Catalysed by phosphate acetyltransferase: eutD (BCO26_2850).
(2) Acetyl phosphate <=> Acetate. ATP + Acetate <=> ADP + Acetyl phosphate (R00315, EC 2.7.2.1). Catalysed by acetate kinase: BCO26_0892, BCO26_1984.

[Reductive citrate cycle (Arnon-Buchanan cycle) (module M00173, partly present)]
(1) Acetyl-CoA => Pyruvate. Reaction R01196 or R10866. No gene is listed for this step.
(2) Pyruvate => Phosphoenolpyruvate. ATP + Pyruvate + Orthophosphate <=> AMP + Phosphoenolpyruvate + Diphosphate (R00206, EC 2.7.9.1). Catalysed by pyruvate, orthophosphate dikinase: ppsA (BCO26_1366).
(3) Phosphoenolpyruvate => Oxaloacetate. Orthophosphate + Oxaloacetate <=> H2O + Phosphoenolpyruvate + CO2 (R00345, EC 4.1.1.31). Catalysed by phosphoenolpyruvate carboxylase: BCO26_0529.
(4) Oxaloacetate => (S)-Malate. (S)-Malate + NAD+ <=> Oxaloacetate + NADH + H+ (R00342, EC 1.1.1.37). Catalysed by malate dehydrogenase: BCO26_1962.
(5) (S)-Malate <=> Fumarate. (S)-Malate <=> Fumarate + H2O (R01082, EC 4.2.1.2). Catalysed by fumarate hydratase, class II: fumC (BCO26_0741).
(6) Fumarate <=> Succinate. Quinone + Succinate <=> Hydroquinone + Fumarate (R02164, EC 1.3.5.1). Catalysed by succinate dehydrogenase flavoprotein subunit: sdhA (BCO26_1911); succinate dehydrogenase iron-sulfur subunit: BCO26_1910; succinate dehydrogenase cytochrome b subunit: sdhC (BCO26_1913).
(7) Succinate => Succinyl-CoA. ATP + Succinate + CoA <=> ADP + Orthophosphate + Succinyl-CoA (R00405, EC 6.2.1.5). Catalysed by succinyl-CoA synthetase alpha subunit: sucD (BCO26_1118); succinyl-CoA synthetase beta subunit: sucC (BCO26_1117).
(8) Succinyl-CoA => 2-Oxoglutarate. Reaction R01197. No gene is listed for this step.
(9) 2-Oxoglutarate => Isocitrate. Isocitrate + NADP+ <=> 2-Oxoglutarate + CO2 + NADPH + H+ (R00267, EC 1.1.1.42). Catalysed by isocitrate dehydrogenase: BCO26_1963.
(10) Isocitrate => cis-Aconitate. Isocitrate <=> cis-Aconitate + H2O (R01900, EC 4.2.1.3). Catalysed by aconitate hydratase A / 2-methylisocitrate dehydratase: citB (BCO26_1352).
(11) cis-Aconitate => Citrate. Citrate <=> cis-Aconitate + H2O (R01325, EC 4.2.1.3). Catalysed by aconitate hydratase A / 2-methylisocitrate dehydratase: citB.
(12) Citrate => (3S)-Citryl-CoA. Reaction R01322. No gene is listed for this step.
(13) (3S)-Citryl-CoA => Oxaloacetate + Acetyl-CoA. Reaction R00354. No gene is listed for this step.

[Further reactions]
* Acetyl-CoA => Malonyl-CoA. ATP + Acetyl-CoA + HCO3- <=> ADP + Orthophosphate + Malonyl-CoA (R00742, EC 6.4.1.2). Catalysed by acetyl-CoA carboxylase, biotin carboxylase subunit: accC (BCO26_1659); acetyl-CoA carboxylase carboxyl transferase subunit alpha: accA (BCO26_1969); acetyl-CoA carboxylase carboxyl transferase subunit beta: accD (BCO26_1970); acetyl-CoA carboxylase biotin carboxyl carrier protein: accB (BCO26_1660).
* Acetoacetyl-CoA => Acetyl-CoA. 2 Acetyl-CoA <=> CoA + Acetoacetyl-CoA (R00238, EC 2.3.1.9). Catalysed by acetyl-CoA C-acetyltransferase: BCO26_0198, mmgA (BCO26_2834).
* Formate + Tetrahydrofolate => 10-Formyltetrahydrofolate. Tetrahydrofolate + Formate + ATP <=> ADP + Orthophosphate + 10-Formyltetrahydrofolate (R00943, EC 6.3.4.3). Catalysed by formate--tetrahydrofolate ligase: BCO26_1238.
* 10-Formyltetrahydrofolate => 5,10-Methenyltetrahydrofolate. 5,10-Methenyltetrahydrofolate + H2O <=> 10-Formyltetrahydrofolate + H+ (R01655, EC 3.5.4.9). Catalysed by methylenetetrahydrofolate dehydrogenase (NADP+) / methenyltetrahydrofolate cyclohydrolase: BCO26_1656.
* 5,10-Methenyltetrahydrofolate => 5,10-Methylenetetrahydrofolate. 5,10-Methylenetetrahydrofolate + NADP+ <=> 5,10-Methenyltetrahydrofolate + NADPH (R01220, EC 1.5.1.5). Catalysed by methylenetetrahydrofolate dehydrogenase (NADP+) / methenyltetrahydrofolate cyclohydrolase: BCO26_1656.
* Acetate => Acetyl-CoA. ATP + Acetate + CoA <=> AMP + Diphosphate + Acetyl-CoA (R00235, EC 6.2.1.1). Catalysed by acetyl-CoA synthetase: BCO26_1992, acsA (BCO26_2022).

[Compounds on the reference map, across all species]
CO2; Pyruvate; Acetyl-CoA; 2-Oxoglutarate; Acetate; Oxaloacetate; Succinate; Glyoxylate; Formate; Phosphoenolpyruvate; Malonyl-CoA; Succinyl-CoA; Propanoyl-CoA; Tetrahydrofolate; Fumarate; 5,10-Methylenetetrahydrofolate; (S)-Malate; Citrate; 3-Oxopropanoate; Acetyl phosphate; Succinate semialdehyde; 10-Formyltetrahydrofolate; CO; HCO3-; Isocitrate; Acetoacetyl-CoA; cis-Aconitate; 5-Methyltetrahydrofolate; 5,10-Methenyltetrahydrofolate; (3S)-Citryl-CoA; (S)-Methylmalonyl-CoA; Crotonoyl-CoA; Propenoyl-CoA; 4-Hydroxybutanoic acid; (3S)-Citramalyl-CoA; 3-Hydroxypropanoate; (S)-3-Hydroxybutanoyl-CoA; (R)-Methylmalonyl-CoA; L-Malyl-CoA; 3-Hydroxypropionyl-CoA; L-erythro-3-Methylmalyl-CoA; 2-Methylfumaryl-CoA; 4-Hydroxybutyryl-CoA; 3-Methylfumaryl-CoA

[Modules complete in this genome]
* Phosphate acetyltransferase-acetate kinase pathway, acetyl-CoA => acetate (M00579)

[Related pathways]
* Carbon fixation by Calvin cycle
